IAA biosynthesis VI (via indole-3-acetamide)

Organism: Daucus carota
Source: Plant Reactome R-DCA-1119388; GO: obsolete indoleacetic acid biosynthetic process via tryptophan (GO:0009848)

Inferred computationally, by protein orthology, from the curated rice pathway; names of forms and residue numbers follow that pathway's proteins.

Parent pathway: Hormone signaling, transport, and metabolism

Steps:

(1) indole acetamide hydrolase/amidase
Inputs: indole-3-acetamide + H2O
Outputs: IAA + NH3
Takes place in: cytosol
Catalysed by: Homologues of amidase family protein (LOC_OS04G02754.1), amidase activity (EC 3.5.1.4)
Where:
  IAA = indole-3-acetic acid
  Homologues of amidase family protein (LOC_OS04G02754.1) = any of LOC108201847, LOC108222932

Genes (2): LOC108201847, LOC108222932